L-lysine biosynthesis via DAP pathway in Polytolypa hystricis UAMH7299

Class: Amino-acid biosynthesis. Proteins placed by automatic annotation (unreviewed entries).

Sub-pathway: (S)-tetrahydrodipicolinate from L-aspartate
Step 2 of 4: aspartate-semialdehyde dehydrogenase (EC 1.2.1.11). Genes: AJ80_04137 (A0A2B7YDK1)
  L-aspartate 4-semialdehyde + phosphate + NADP(+) = 4-phospho-L-aspartate + NADPH + H(+) [RHEA:24284]
